Organism: Oropetium thomaeum
Source: MapMan bin assignment (PLAZA 5.0)

ATP-dependent (5):
Ot_Chr10_g24996, Ot_Chr3_g12434, Ot_Chr5_g03617, Ot_Chr3_g07365, Ot_Chr5_g03174

Pyrophosphate-dependent (5):
Ot_Chr1_g04145, Ot_Chr1_g19249, Ot_Chr2_g06810, Ot_Chr2_g15967, Ot_Chr9_g25984

MapMan bin: Cellular respiration > glycolysis > cytosolic glycolysis > phosphofructokinase activities
Identifier: 2.1.1.1
Parent bin: Cellular respiration > glycolysis > cytosolic glycolysis
Child terms with annotated genes: Cellular respiration > glycolysis > cytosolic glycolysis > phosphofructokinase activities > ATP-dependent phosphofructokinase (5); Cellular respiration > glycolysis > cytosolic glycolysis > phosphofructokinase activities > pyrophosphate-dependent phosphofructokinase (5)
